Organism: Mucilaginibacter hurinus. Proteins placed by automatic annotation (unreviewed entries).

Member: glycerol-3-phosphate dehydrogenase [NAD(P)(+)] (EC 1.1.1.94); glycerol-3-phosphate dehydrogenase (NAD(+)) (EC 1.1.1.8). Genes: gpsA (DJ568_06615, A0A367GQ32)
  sn-glycerol 3-phosphate + NAD(+) = dihydroxyacetone phosphate + NADH + H(+) [RHEA:11092]
  sn-glycerol 3-phosphate + NADP(+) = dihydroxyacetone phosphate + NADPH + H(+) [RHEA:11096]

Pathway: glycerophospholipid metabolism (membrane lipid metabolism) in Mucilaginibacter hurinus.
